Tyrosine metabolism - Pseudomonas viridinivis
KEGG pathway pvii00350
Organism: Pseudomonas viridinivis (Prokaryotes > Bacteria > other Gammaproteobacteria > Pseudomonas)
Projected from a reference pathway through KEGG orthologs, so not all of it need apply to this organism.
Only part of this genome's gene assignments is listed here.
Class: Metabolism > Amino acid metabolism

Reactions:
- L-Tyrosine <=> 3-(4-Hydroxyphenyl)pyruvate. L-Tyrosine + 2-Oxoglutarate <=> 3-(4-Hydroxyphenyl)pyruvate + L-Glutamate (R00734, EC 2.6.1.9). Catalysed by histidinol-phosphate aminotransferase: hisC (AABC73_21480), hisC (AABC73_23945).
- Homogentisate => 4-Maleylacetoacetate. Homogentisate + Oxygen <=> 4-Maleylacetoacetate (R02519, EC 1.13.11.5). Catalysed by homogentisate 1,2-dioxygenase: hmgA (AABC73_19510).
- 4-Fumarylacetoacetate => Acetoacetate + Fumarate. Acetoacetate + Fumarate <=> 4-Fumarylacetoacetate + H2O (R01364, EC 3.7.1.2). Catalysed by fumarylacetoacetase: fahA (AABC73_19505).
